One subsystem of EMBL GEMs Streptomyces uncialis DCA2648, a genome-scale metabolic model of Streptomyces uncialis DCA2648: 9 reactions and 13 genes.
The model file names no subsystems; reactions are grouped by the subsystem or pathway that their identifiers have in BiGG, VMH, KEGG or MetaCyc, so a group may be only a fragment of its pathway.

- 2-Dehydro-3-deoxy-D-gluconate 6-phosphate → Glyceraldehyde 3-phosphate + Pyruvate in the cytosol. 2-dehydro-3-deoxy-phosphogluconate aldolase (EC 4.1.2.55), encoded by WP_073793478.1.
- Glyceraldehyde 3-phosphate + Sedoheptulose 7-phosphate ⇌ D-Erythrose 4-phosphate + D-Fructose 6-phosphate in the cytosol. Transaldolase (EC 2.2.1.2), encoded by tal [WP_073790807_1].
- D-Erythrose 4-phosphate + D-Xylulose 5-phosphate ⇌ D-Fructose 6-phosphate + Glyceraldehyde 3-phosphate in the cytosol. Transketolase (EC 2.2.1.1), encoded by WP_073788480.1 or WP_073790805.1 or (WP_073789874.1 and WP_073790480.1).
- Alpha-D-Ribose 5-phosphate + D-Xylulose 5-phosphate ⇌ Glyceraldehyde 3-phosphate + Sedoheptulose 7-phosphate in the cytosol. Transketolase (EC 2.2.1.1), encoded by WP_073788480.1 or WP_073790805.1 or (WP_073789874.1 and WP_073790480.1).
- D-Glucose 6-phosphate + NADP+ ⇌ 6-phospho-D-glucono-1,5-lactone + H+ + NADPH in the cytosol. Glucose 6-phosphate dehydrogenase (EC 1.1.1.49), encoded by zwf [WP_073790809_1].
- 6-phospho-D-glucono-1,5-lactone + H2O → 6-Phospho-D-gluconate + H+ in the cytosol. 6-phosphogluconolactonase (EC 3.1.1.31), encoded by WP_073790813.1 or WP_079185033.1.
- 6-Phospho-D-gluconate + NADP+ → CO2 + NADPH + D-Ribulose 5-phosphate in the cytosol. Phosphogluconate dehydrogenase (EC 1.1.1.44), encoded by gndA [WP_073786722_1] or gnd [WP_073787203_1].
- D-Ribulose 5-phosphate ⇌ D-Xylulose 5-phosphate in the cytosol. Ribulose 5-phosphate 3-epimerase (EC 5.1.3.1), encoded by rpe [WP_073791942_1].
- Alpha-D-Ribose 5-phosphate ⇌ D-Ribulose 5-phosphate in the cytosol. Ribose-5-phosphate isomerase (EC 5.3.1.6), encoded by OG711_RS26310 [WP_073793732_1].

Subsystem: Pentose phosphate pathway